One subsystem of EMBL GEMs Tolumonas auensis DSM 9187, a genome-scale metabolic model of Tolumonas auensis DSM 9187: 4 reactions and 3 genes.
The model file names no subsystems; reactions are grouped by the subsystem or pathway that their identifiers have in BiGG, VMH, KEGG or MetaCyc, so a group may be only a fragment of its pathway.

1. D Fructose 1 phosphate D glyceraldehyde 3 phosphate lyase, EC 4.1.2.13
   D-Fructose 1-phosphate <=> Dihydroxyacetone phosphate + D-Glyceraldehyde  (cytosol)
   Genes: WP_012728279.1

2. Mannose 1 phosphate guanylyltransferase, EC 2.7.7.13
   GTP + H+ + D-Mannose 1-phosphate => GDP-D-mannose + Diphosphate  (cytosol)
   Genes: WP_015879430.1

3. L-rhamnose transport via proton symport
   H+ [extracellular space] + L-Rhamnose [extracellular space] => H+ [cytosol] + L-Rhamnose [cytosol]
   Genes: WP_012729267.1

4. D sorbitol dehydrogenase  D fructose producing, EC 1.1.1.15
   NAD+ + D-Sorbitol => D-Fructose + H+ + NADH  (cytosol)

Genes: WP_012728279.1, WP_015879430.1, WP_012729267.1

Subsystem: Fructose and mannose metabolism